Organism: Cannabis sativa

Inferred computationally, by protein orthology, from the curated rice pathway; names of forms and residue numbers follow that pathway's proteins.

Steps (the source gives no order; links and order are inferred where one step's product is used by another):

Step 1. Synthesis of SAM
Inputs: L-Met + H2O + ATP
Outputs: PPi + AdoMet + Pi
Takes place in: cytosol
Catalyst: LOC115711364, methionine adenosyltransferase activity (EC 2.5.1.6)
Where:
  L-Met = L-methionine zwitterion
  AdoMet = S-adenosyl-L-methionine zwitterion
Leads to: step 2

Step 2. Synthesis of nicotianamine
Inputs: AdoMet
Outputs: 5'-methylthioadenosine + nicotianamine
Takes place in: cytosol
Catalyst: Homologues of NAS2, nicotianamine synthase activity (EC 2.5.1.43)
Where:
  5'-methylthioadenosine = 5'-S-methyl-5'-thioadenosine
  nicotianamine = (S,S,S)-nicotianamine
  Homologues of NAS2 = any of evm.TU.06.1868, evm.TU.08.197, evm.TU.07.353

Participating genes (4): LOC115711364, evm.TU.06.1868, evm.TU.07.353, evm.TU.08.197

These steps make up the pathway: Mugineic acid biosynthesis
Plant Reactome R-CSC-9025754

Part of: Response to iron deficiency